Acarbose and validamycin biosynthesis - Shewanella psychropiezotolerans
KEGG pathway spsh00525
Organism: Shewanella psychropiezotolerans (Prokaryotes > Bacteria > other Gammaproteobacteria > Shewanella)
Genes are placed on KEGG's reference pathway by orthology. The organism may not use every step.
Only part of this genome's gene assignments is listed here.
Class: Metabolism > Biosynthesis of other secondary metabolites

Reactions
- D-Glucose 1-phosphate => dTDP-glucose. dTTP + D-Glucose 1-phosphate <=> Diphosphate + dTDP-glucose (R02328, EC 2.7.7.24). Catalysed by glucose-1-phosphate thymidylyltransferase: rfbA (FM037_09540), rfbA (FM037_10095).
- dTDP-glucose => dTDP-4-oxo-6-deoxy-D-glucose. dTDP-glucose <=> dTDP-4-oxo-6-deoxy-D-glucose + H2O (R06513, EC 4.2.1.46). Catalysed by dTDP-glucose 4,6-dehydratase: rfbB (FM037_00560), rfbB (FM037_09535).
